# Cytoskeleton organisation > plastid movement

Organism: Arabidopsis thaliana
Source: MapMan bin assignment (MapMan store resource 532)

Cytoskeleton organisation > plastid movement > motility factor (CHUP) (1):
CHUP1

Cytoskeleton organisation > plastid movement > accessory motility factor (KAC) (2):
KAC1, KAC2

Cytoskeleton organisation > plastid movement > actin filament-bundling factor (THRUMIN) (1):
- AT1G64500 (Glutaredoxin family protein)

Cytoskeleton organisation > plastid movement > actin stability factor (PMI1) (1):
- PMI1 (plastid movement impaired1)

Cytoskeleton organisation > plastid movement > actin stability co-factor (PMIR) (2):
AT5G26160, AT5G20610

Cytoskeleton organisation > plastid movement > actin filament reorganisation factor (JAC1) (1):
- JAC1 (J-domain protein required for chloroplast accumulation response 1)

Cytoskeleton organisation > plastid movement > WEB1-PMI2 actin filament reorganisation complex (4):
- AT4G33390 (WEAK CHLOROPLAST MOVEMENT UNDER BLUE LIGHT-like protein (DUF827))
- PMI15 (pseudo)
- PMI2 (PLASTID MOVEMENT IMPAIRED protein (DUF827))
- WEB1 (WEAK CHLOROPLAST MOVEMENT UNDER BLUE LIGHT-like protein (DUF827))

Identifier: 20.5
Parent bin: Cytoskeleton organisation
Child terms with annotated genes: Cytoskeleton organisation > plastid movement > motility factor (CHUP) (1); Cytoskeleton organisation > plastid movement > accessory motility factor (KAC) (2); Cytoskeleton organisation > plastid movement > actin filament-bundling factor (THRUMIN) (1); Cytoskeleton organisation > plastid movement > actin stability factor (PMI1) (1); Cytoskeleton organisation > plastid movement > actin stability co-factor (PMIR) (2); Cytoskeleton organisation > plastid movement > actin filament reorganisation factor (JAC1) (1); Cytoskeleton organisation > plastid movement > WEB1-PMI2 actin filament reorganisation complex (4)
